# Protein homeostasis > ubiquitin-proteasome system > N-degron pathways > Arg/N-degron pathway

Organism: Helianthus annuus
Source: MapMan bin assignment (PLAZA 5.0)

Protein homeostasis > ubiquitin-proteasome system > N-degron pathways > Arg/N-degron pathway > N-terminal modification (13):
- HanXRQChr01g0018681
- HanXRQChr02g0056401
- HanXRQChr05g0157791
- HanXRQChr06g0172261
- HanXRQChr11g0348161
- HanXRQChr13g0398961
- HanXRQChr14g0449301
- HanXRQChr14g0449951
- HanXRQChr14g0459841
- HanXRQChr14g0459851
- HanXRQChr15g0491151
- HanXRQChr16g0526081
- HanXRQChr17g0559221

Protein homeostasis > ubiquitin-proteasome system > N-degron pathways > Arg/N-degron pathway > Arg/N-recognin activities (7):
- HanXRQChr01g0022241
- HanXRQChr01g0022261
- HanXRQChr04g0125101
- HanXRQChr06g0177081
- HanXRQChr06g0179281
- HanXRQChr09g0249321
- HanXRQChr15g0468271

Identifier: 19.2.1.2
Parent bin: Protein homeostasis > ubiquitin-proteasome system > N-degron pathways
Child terms with annotated genes: Protein homeostasis > ubiquitin-proteasome system > N-degron pathways > Arg/N-degron pathway > N-terminal modification (13); Protein homeostasis > ubiquitin-proteasome system > N-degron pathways > Arg/N-degron pathway > Arg/N-recognin activities (7)
